One subsystem of Gut microbiome atlas model msp_0291, a genome-scale metabolic model of unclassified Ruminococcaceae (metagenomic species pangenome msp_0291): 11 reactions.
The model file names no subsystems; reactions are grouped by the subsystem or pathway that their identifiers have in BiGG, VMH, KEGG or MetaCyc, so a group may be only a fragment of its pathway.

reaction | equation | compartment | EC | gene rule | PMID
5,10-methylenetetrahydrofolate:NADP+ oxidoreductase | NADP + 5-10-Methylenetetrahydrofolate <-> NADPH + 5-10-Methenyltetrahydrofolate | cytosol | 1.5.1.5 | - | -
5,10-Methenyltetrahydrofolate 5-hydrolase(decyclizing) | H2O + 5-10-Methenyltetrahydrofolate <-> H+ + 10-Formyltetrahydrofolate | cytosol | 3.5.4.9, 6.3.4.3 | - | -
10-Formyltetrahydrofolate:L-methionyl-tRNA N-formyltransferase | 10-Formyltetrahydrofolate + L-Methionyl-tRNA -> H+ + Tetrahydrofolate + N-Formylmethionyl-tRNA | cytosol | 2.1.2.9 | - | -
Formate:tetrahydrofolate ligase (ADP-forming) | ATP + Formate + Tetrahydrofolate -> ADP + Phosphate + 10-Formyltetrahydrofolate | cytosol | 3.5.4.9, 6.3.4.3 | - | -
5,6,7,8-Tetrahydrofolate:NAD+ oxidoreductase | 2 NAD + Tetrahydrofolate <-> 2 NADH + 2 H+ + Folate | cytosol | 1.5.1.3 | - | -
rxn03005 | H2O + 5-10-Methenyltetrahydrofolate + GAR -> 2 H+ + Tetrahydrofolate + N-Formyl-GAR | cytosol | 2.1.2.2 | - | -
5-methyltetrahydrofolate:NADP+ oxidoreductase | NADPH + H+ + 5-10-Methylenetetrahydrofolate -> NADP + 5-Methyltetrahydrofolate | cytosol | 1.5.1.20, 1.7.99.5 | - | -
5-Formyltetrahydrofolate cyclo-ligase (ADP-forming) | ATP + 5-Formyltetrahydrofolate -> ADP + Phosphate + 5-10-Methenyltetrahydrofolate | cytosol | 6.3.3.2 | - | -
5-Formiminotetrahydrofolate ammonia-lyase (cyclizing) | 2 H+ + 5-Formiminotetrahydrofolate -> NH3 + 5-10-Methenyltetrahydrofolate | cytosol | 4.3.1.4 | - | -
5-Formyltetrahydrofolate:L-glutamate N-formiminotransferase | L-Glutamate + 5-Formyltetrahydrofolate -> H+ + Tetrahydrofolate + N-Formyl-L-glutamate | cytosol | 2.1.2.5 | - | -
5-methyltetrahydrofolate:NAD+ oxidoreductase | NADH + H+ + 5-10-Methylenetetrahydrofolate -> NAD + 5-Methyltetrahydrofolate | cytosol | 1.5.1.20 | - | -

Subsystem: One carbon pool by folate